LPS lipid A biosynthesis in Ramlibacter lithotrophicus

Class: Bacterial outer membrane biogenesis. Proteins placed by automatic annotation (unreviewed entries).

Member: glucosamine-1-phosphate N-acetyltransferase (EC 2.3.1.157); UDP-N-acetylglucosamine diphosphorylase (EC 2.7.7.23). Genes: glmU (RAMLITH_12090, A0A7X6I6S7)
  alpha-D-glucosamine 1-phosphate + acetyl-CoA = N-acetyl-alpha-D-glucosamine 1-phosphate + CoA + H(+) [RHEA:13725]
  N-acetyl-alpha-D-glucosamine 1-phosphate + UTP + H(+) = UDP-N-acetyl-alpha-D-glucosamine + diphosphate [RHEA:13509]
Member: UDP-3-O-(3-hydroxymyristoyl)glucosamine N-acyltransferase (EC 2.3.1.191). Genes: lpxD (RAMLITH_03810, A0A7X6DD34)
  a UDP-3-O-[(3R)-3-hydroxyacyl]-alpha-D-glucosamine + a (3R)-hydroxyacyl-[ACP] = a UDP-2-N,3-O-bis[(3R)-3-hydroxyacyl]-alpha-D-glucosamine + holo-[ACP] + H(+) [RHEA:53836]
Member: lipid-A-disaccharide synthase (EC 2.4.1.182). Genes: lpxB (RAMLITH_03795, A0A7X6DD07)
  a lipid X + a UDP-2-N,3-O-bis[(3R)-3-hydroxyacyl]-alpha-D-glucosamine = a lipid A disaccharide + UDP + H(+) [RHEA:67828]
